Organism: Tepidiforma bonchosmolovskayae 3753O, genome GCF_008838325.1 (Chloroflexota); 3 of 8 orthologous groups of one pathway present.

- UbiE, Ubiquinone/menaquinone biosynthesis C-methylase UbiE/MenG (COG2226): Tbon_RS00490 (WP_158065797.1, 216 aa), Tbon_RS01320 (WP_225734664.1, 287 aa), Tbon_RS04535 (WP_192498143.1, 231 aa), Tbon_RS06735 (WP_158066920.1, 264 aa), Tbon_RS07085 (WP_158066985.1, 231 aa), Tbon_RS07380 (WP_158067039.1, 252 aa), Tbon_RS07540 (WP_158067069.1, 216 aa), Tbon_RS08715 (WP_158067341.1, 409 aa), Tbon_RS11270 (WP_158067797.1, 224 aa), Tbon_RS13225 (WP_158068129.1, 206 aa)
- CypX, Cytochrome P450 (COG2124; EC 1.14.14.46): Tbon_RS03125 (WP_192498106.1, 409 aa), Tbon_RS03235 (WP_158066277.1, 403 aa), Tbon_RS04790 (WP_158066563.1, 426 aa), Tbon_RS04795 (WP_192498152.1, 431 aa), Tbon_RS05335 (WP_158066660.1, 390 aa), Tbon_RS05765 (WP_158066741.1, 399 aa), Tbon_RS07655 (WP_158067090.1, 413 aa), Tbon_RS14415 (WP_192497930.1, 436 aa)
  a C2-C8-saturated long-chain fatty acyl-[ACP] + 2 reduced [flavodoxin] + 3 O2 = 6-carboxyhexanoyl-[ACP] + a fatty aldehyde + 2 oxidized [flavodoxin] + 3 H2O + 3 H(+)
- BirA2, Biotin-protein ligase (COG0340; EC 6.3.4.15): Tbon_RS12375 (WP_158067985.1, 263 aa)
  biotin + L-lysyl-[protein] + ATP = N(6)-biotinyl-L-lysyl-[protein] + AMP + diphosphate + H(+)
Not found in this genome: BioW (COG1424), BioF (COG0156), BioA (COG0161), BioD (COG0132), BioB (COG0502)

Pathway or system: Biotin biosynthesis.
